Organism: Rattus norvegicus (translated from human by orthology)
Modification: ubiquitination

Substrates and sites (the sources may list a subunit or partner of the modifying enzyme):
Myc: Thr58 [SIGNOR; PMID 22844532]

Enzyme: Rnf115